MapMan bin: RNA processing > organelle machinery > RNA modification > C-to-U RNA editing > PPR-type RNA editing factor activities > RNA editing factor (MEF37)
Species: Manihot esculenta
Database: MapMan bin assignment (MapMan store resource 540)
Identifier: 16.6.2.2.4.21
Parent bin: RNA processing > organelle machinery > RNA modification > C-to-U RNA editing > PPR-type RNA editing factor activities

Genes assigned to this bin (3):
- manes.08g037600
- LOC110629605 (pentatricopeptide repeat-containing protein At5g08305)
- LOC110601372 (pentatricopeptide repeat-containing protein At5g66520)
